A KEGG organism pathway
Organism: Profundibacter amoris (Prokaryotes > Bacteria > Alphaproteobacteria > Profundibacter)
Derived from the reference map by orthology, which does not show that the pathway is active here.
Only part of this genome's gene assignments is listed here.

[Reactions]
* UDP-N-acetyl-alpha-D-glucosamine => UDP-N-acetyl-3-(1-carboxyvinyl)-D-glucosamine. Phosphoenolpyruvate + UDP-N-acetyl-alpha-D-glucosamine <=> UDP-N-acetyl-3-(1-carboxyvinyl)-D-glucosamine + Orthophosphate (R00660, EC 2.5.1.7). Catalysed by UDP-N-acetylglucosamine 1-carboxyvinyltransferase: murA (BAR1_04570).
* UDP-N-acetyl-3-(1-carboxyvinyl)-D-glucosamine => UDP-N-acetylmuramate. UDP-N-acetylmuramate + NAD+ <=> UDP-N-acetyl-3-(1-carboxyvinyl)-D-glucosamine + NADH + H+ (R03191, EC 1.3.1.98). Catalysed by UDP-N-acetylmuramate dehydrogenase: BAR1_05475.
* UDP-N-acetylmuramate => UDP-N-acetylmuramoyl-L-alanine. ATP + UDP-N-acetylmuramate + L-Alanine <=> ADP + Orthophosphate + UDP-N-acetylmuramoyl-L-alanine (R03193, EC 6.3.2.8). Catalysed by UDP-N-acetylmuramate--alanine ligase: BAR1_05450.
* UDP-N-acetylmuramoyl-L-alanine => UDP-N-acetylmuramoyl-L-alanyl-D-glutamate. ATP + UDP-N-acetylmuramoyl-L-alanine + D-Glutamate <=> ADP + Orthophosphate + UDP-N-acetylmuramoyl-L-alanyl-D-glutamate (R02783, EC 6.3.2.9). Catalysed by UDP-N-acetylmuramoylalanine--D-glutamate ligase: BAR1_10300.
* UDP-N-acetylmuramoyl-L-alanyl-gamma-D-glutamyl-L-lysine + D-Alanyl-D-alanine => UDPMurNAc(oyl-L-Ala-D-gamma-Glu-L-Lys-D-Ala-D-Ala). ATP + UDP-N-acetylmuramoyl-L-alanyl-gamma-D-glutamyl-L-lysine + D-Alanyl-D-alanine <=> ADP + Orthophosphate + UDPMurNAc(oyl-L-Ala-D-gamma-Glu-L-Lys-D-Ala-D-Ala) (R04573, EC 6.3.2.10). Catalysed by UDP-N-acetylmuramoyl-tripeptide--D-alanyl-D-alanine ligase: murF (BAR1_10310).
* UDPMurNAc(oyl-L-Ala-D-gamma-Glu-L-Lys-D-Ala-D-Ala) + di-trans,poly-cis-Undecaprenyl phosphate => MurAc(oyl-L-Ala-D-gamma-Glu-L-Lys-D-Ala-D-Ala)-diphospho-undecaprenol. UDPMurNAc(oyl-L-Ala-D-gamma-Glu-L-Lys-D-Ala-D-Ala) + di-trans,poly-cis-Undecaprenyl phosphate <=> UMP + MurAc(oyl-L-Ala-D-gamma-Glu-L-Lys-D-Ala-D-Ala)-diphospho-undecaprenol (R05629, EC 2.7.8.13). Catalysed by phospho-N-acetylmuramoyl-pentapeptide-transferase: BAR1_10305.
* MurAc(oyl-L-Ala-D-gamma-Glu-L-Lys-D-Ala-D-Ala)-diphospho-undecaprenol => Undecaprenyl-diphospho-N-acetylmuramoyl-(N-acetylglucosamine)-L-alanyl-gamma-D-glutamyl-L-lysyl-D-alanyl-D-alanine. MurAc(oyl-L-Ala-D-gamma-Glu-L-Lys-D-Ala-D-Ala)-diphospho-undecaprenol + UDP-N-acetyl-alpha-D-glucosamine <=> Undecaprenyl-diphospho-N-acetylmuramoyl-(N-acetylglucosamine)-L-alanyl-gamma-D-glutamyl-L-lysyl-D-alanyl-D-alanine + UDP (R05662, EC 2.4.1.227). Catalysed by UDP-N-acetylglucosamine--N-acetylmuramyl-(pentapeptide) pyrophosphoryl-undecaprenol N-acetylglucosamine transferase: BAR1_05445.
* UDP-N-acetylmuramoyl-L-alanyl-D-glutamate => UDP-N-acetylmuramoyl-L-alanyl-gamma-D-glutamyl-meso-2,6-diaminopimelate. ATP + UDP-N-acetylmuramoyl-L-alanyl-D-glutamate + meso-2,6-Diaminoheptanedioate <=> ADP + Orthophosphate + UDP-N-acetylmuramoyl-L-alanyl-gamma-D-glutamyl-meso-2,6-diaminopimelate (R02788, EC 6.3.2.13). Catalysed by UDP-N-acetylmuramoyl-L-alanyl-D-glutamate--2,6-diaminopimelate ligase: BAR1_10315.
* UDP-N-acetylmuramoyl-L-alanyl-gamma-D-glutamyl-meso-2,6-diaminopimelate + D-Alanyl-D-alanine => UDP-N-acetylmuramoyl-L-alanyl-D-glutamyl-6-carboxy-L-lysyl-D-alanyl-D-alanine. ATP + UDP-N-acetylmuramoyl-L-alanyl-gamma-D-glutamyl-meso-2,6-diaminopimelate + D-Alanyl-D-alanine <=> ADP + Orthophosphate + UDP-N-acetylmuramoyl-L-alanyl-D-glutamyl-6-carboxy-L-lysyl-D-alanyl-D-alanine (R04617, EC 6.3.2.10). Catalysed by UDP-N-acetylmuramoyl-tripeptide--D-alanyl-D-alanine ligase: murF.
* UDP-N-acetylmuramoyl-L-alanyl-D-glutamyl-6-carboxy-L-lysyl-D-alanyl-D-alanine + di-trans,poly-cis-Undecaprenyl phosphate => Undecaprenyl-diphospho-N-acetylmuramoyl-L-alanyl-D-glutamyl-meso-2,6-diaminopimeloyl-D-alanyl-D-alanine. UDP-N-acetylmuramoyl-L-alanyl-D-glutamyl-6-carboxy-L-lysyl-D-alanyl-D-alanine + di-trans,poly-cis-Undecaprenyl phosphate <=> UMP + Undecaprenyl-diphospho-N-acetylmuramoyl-L-alanyl-D-glutamyl-meso-2,6-diaminopimeloyl-D-alanyl-D-alanine (R05630, EC 2.7.8.13). Catalysed by phospho-N-acetylmuramoyl-pentapeptide-transferase: BAR1_10305.
* Undecaprenyl-diphospho-N-acetylmuramoyl-L-alanyl-D-glutamyl-meso-2,6-diaminopimeloyl-D-alanyl-D-alanine => Undecaprenyl-diphospho-N-acetylmuramoyl-(N-acetylglucosamine)-L-alanyl-D-glutamyl-meso-2,6-diaminopimeloyl-D-alanyl-D-alanine. Undecaprenyl-diphospho-N-acetylmuramoyl-L-alanyl-D-glutamyl-meso-2,6-diaminopimeloyl-D-alanyl-D-alanine + UDP-N-acetyl-alpha-D-glucosamine <=> Undecaprenyl-diphospho-N-acetylmuramoyl-(N-acetylglucosamine)-L-alanyl-D-glutamyl-meso-2,6-diaminopimeloyl-D-alanyl-D-alanine + UDP (R05032, EC 2.4.1.227). Catalysed by UDP-N-acetylglucosamine--N-acetylmuramyl-(pentapeptide) pyrophosphoryl-undecaprenol N-acetylglucosamine transferase: BAR1_05445.
* UDP-N-acetyl-3-(1-carboxyvinyl)-D-glucosamine => UDP-N-acetylmuramate. UDP-N-acetylmuramate + NADP+ <=> UDP-N-acetyl-3-(1-carboxyvinyl)-D-glucosamine + NADPH + H+ (R03192, EC 1.3.1.98). Catalysed by UDP-N-acetylmuramate dehydrogenase: BAR1_05475.
* D-Alanine <=> D-Alanyl-D-alanine. ATP + 2 D-Alanine <=> ADP + Orthophosphate + D-Alanyl-D-alanine (R01150, EC 6.3.2.4). Catalysed by D-alanine-D-alanine ligase: BAR1_05480.
* trans,trans-Farnesyl diphosphate => di-trans,poly-cis-Undecaprenyl diphosphate. trans,trans-Farnesyl diphosphate + 8 Isopentenyl diphosphate <=> di-trans,poly-cis-Undecaprenyl diphosphate + 8 Diphosphate (R06447, EC 2.5.1.31). Catalysed by undecaprenyl diphosphate synthase: uppS (BAR1_08825).
* di-trans,poly-cis-Undecaprenyl diphosphate => di-trans,poly-cis-Undecaprenyl phosphate. di-trans,poly-cis-Undecaprenyl diphosphate + H2O <=> di-trans,poly-cis-Undecaprenyl phosphate + Orthophosphate (R05627, EC 3.6.1.27). Catalysed by undecaprenyl-diphosphatase: BAR1_01885.

[Other genes on the map]
* BAR1_10320: penicillin-binding protein 2 [K03587; EC 3.4.16.4]
* BAR1_05440: cell division protein FtsW [K03588; EC 2.4.99.28]
* BAR1_15170: peptidoglycan glycosyltransferase [K03814; EC 2.4.99.28]
* BAR1_10200: penicillin-binding protein 1A [K05366; EC 2.4.99.28, 3.4.16.4]
* pbpC (BAR1_00100): penicillin-binding protein 1C [K05367; EC 2.4.99.28]
* mrdA (BAR1_02540): penicillin-binding protein 2 [K05515; EC 3.4.16.4]
* rodA (BAR1_02545): rod shape-determining protein RodA [K05837; EC 2.4.99.28]
* dacB (BAR1_03050): serine-type D-Ala-D-Ala carboxypeptidase/endopeptidase (penicillin-binding protein 4) [K07259; EC 3.4.16.4, 3.4.21.-]

The pathway described above: Peptidoglycan biosynthesis - Profundibacter amoris
KEGG pathway pamo00550
Class: Metabolism > Glycan biosynthesis and metabolism
